# Solute transport > porins > outer membrane porin (OEP40)

Organism: Marchantia polymorpha
Source: MapMan bin assignment (PLAZA 5.0)

Genes assigned to this bin (1):
- Mapoly0061s0112

Identifier: 24.4.6
Parent bin: Solute transport > porins
